External stimuli response > multi-stress > regulatory protein (TSPO)
Aquilegia oxysepala, MapMan bin assignment (PLAZA 5.0)

Identifier: 26.12.1
Parent bin: External stimuli response > multi-stress

Genes assigned to this bin (1):
- Aqoxy2G02983
